FMN biosynthesis in Actinacidiphila alni

Class: Cofactor biosynthesis. Proteins placed by automatic annotation (unreviewed entries).

Sub-pathway: FMN from riboflavin (ATP route)
Step 1 of 1: riboflavin kinase (EC 2.7.1.26); FAD synthase (EC 2.7.7.2). Genes: SAMN05216251_12119 (A0A1I2K3L7)
  riboflavin + ATP = FMN + ADP + H(+) [RHEA:14357]
  FMN + ATP + H(+) = FAD + diphosphate [RHEA:17237]
